NAD(+) biosynthesis in Salinisphaera shabanensis E1L3A

Class: Cofactor biosynthesis. Proteins placed by automatic annotation (unreviewed entries).

Sub-pathway: iminoaspartate from L-aspartate (oxidase route)
Step 1 of 1: L-aspartate oxidase (EC 1.4.3.16). Genes: nadB (SSPSH_002904, U2E310)
  L-aspartate + O2 = iminosuccinate + H2O2 [RHEA:25876]

Sub-pathway: nicotinate D-ribonucleotide from nicotinate
Step 1 of 1: nicotinate phosphoribosyltransferase (EC 6.3.4.21). Genes: SSPSH_000719 (U2EQZ7)
  5-phospho-alpha-D-ribose 1-diphosphate + nicotinate + ATP + H2O = nicotinate beta-D-ribonucleotide + ADP + phosphate + diphosphate [RHEA:36163]

Sub-pathway: deamido-NAD(+) from nicotinate D-ribonucleotide
Step 1 of 1: nicotinate-nucleotide adenylyltransferase (EC 2.7.7.18). Genes: nadD (SSPSH_001836, U2EM15)
  nicotinate beta-D-ribonucleotide + ATP + H(+) = deamido-NAD(+) + diphosphate [RHEA:22860]

Sub-pathway: NAD(+) from deamido-NAD(+) (L-Gln route)
Step 1 of 1: NAD(+) synthase (glutamine-hydrolyzing) (EC 6.3.5.1). Genes: nadE (SSPSH_000269, U2ESG8)
  deamido-NAD(+) + L-glutamine + ATP + H2O = L-glutamate + AMP + diphosphate + NAD(+) + H(+) [RHEA:24384]

Sub-pathway: NAD(+) from deamido-NAD(+) (ammonia route)
Step 1 of 1: NAD(+) synthase (EC 6.3.1.5). Genes: nadE (SSPSH_003597, U2EGU5)
  deamido-NAD(+) + NH4(+) + ATP = AMP + diphosphate + NAD(+) + H(+) [RHEA:21188]

Sub-pathway: quinolinate from iminoaspartate
Step 1 of 1: quinolinate synthase (EC 2.5.1.72). Genes: nadA (SSPSH_002751, U2E339)
  iminosuccinate + dihydroxyacetone phosphate = quinolinate + phosphate + 2 H2O + H(+) [RHEA:25888]
